UDP-N-acetyl-alpha-D-glucosamine biosynthesis in Marinobacter confluentis

Class: Nucleotide-sugar biosynthesis. Proteins placed by automatic annotation (unreviewed entries).

Sub-pathway: UDP-N-acetyl-alpha-D-glucosamine from N-acetyl-alpha-D-glucosamine 1-phosphate
Step 1 of 1: UDP-N-acetylglucosamine diphosphorylase (EC 2.7.7.23); glucosamine-1-phosphate N-acetyltransferase (EC 2.3.1.157). Genes: glmU (E5Q11_12810, A0A4Z1BBW9)
  N-acetyl-alpha-D-glucosamine 1-phosphate + UTP + H(+) = UDP-N-acetyl-alpha-D-glucosamine + diphosphate [RHEA:13509]
  alpha-D-glucosamine 1-phosphate + acetyl-CoA = N-acetyl-alpha-D-glucosamine 1-phosphate + CoA + H(+) [RHEA:13725]
